# Acarbose and validamycin biosynthesis - Koleobacter methoxysyntrophicus
KEGG pathway kme00525
Organism: Koleobacter methoxysyntrophicus (Prokaryotes > Bacteria > Clostridia > Koleobacter)
Genes are placed on KEGG's reference pathway by orthology. The organism may not use every step.
Class: Metabolism > Biosynthesis of other secondary metabolites

Reactions
D-Glucose 1-phosphate => dTDP-glucose. dTTP + D-Glucose 1-phosphate <=> Diphosphate + dTDP-glucose (R02328, EC 2.7.7.24). Catalysed by glucose-1-phosphate thymidylyltransferase: rmlA (H0A61_00271).
dTDP-glucose => dTDP-4-oxo-6-deoxy-D-glucose. dTDP-glucose <=> dTDP-4-oxo-6-deoxy-D-glucose + H2O (R06513, EC 4.2.1.46). Catalysed by dTDP-glucose 4,6-dehydratase: rffG (H0A61_00269).

Compounds on the reference map, across all species
D-Glucose 1-phosphate; dTDP-glucose; dTDP-4-amino-4,6-dideoxy-D-glucose; Acarbose; dTDP-4-oxo-6-deoxy-D-glucose; Validamycin A; 2-epi-5-epi-Valiolone; 2-epi-5-epi-Valiolone 7-phosphate; 5-epi-Valiolone 7-phosphate; 5-epi-Valiolone; 2-Keto-5-epi-valiolone; Valienone; Valienone 7-phosphate; Salbostatin; Cetoniacytone A; Validoxylamine A; alpha-D-Sedoheptulopyranose 7-phosphate; Acarbose 7IV-phosphate; 5-epi-Valiolol 7-phosphate; 1-epi-Valienol 7-phosphate; 1,7-Diphospho-1-epi-valienol; NDP-1-epi-valienol 7-phosphate; dTDP-acarviose-7-phosphate; 1-epi-Valienol 1-phosphate; NDP-1-epi-valienol; Salbostatin 6'-phosphate; Validamine 7-phosphate; Validone 7-phosphate; Validoxylamine A 7'-phosphate; 2-Amino-5-epi-valiolone; 2-Aminovalienone; Cetoniacytone B; Validamycin B; Valienol 1-phosphate; GDP-valienol; Valienol 7-phosphate

Related pathways
Pentose phosphate pathway; Amino sugar and nucleotide sugar metabolism
